Pathway: Pentose and glucuronate interconversions - Brevundimonas intermedia
KEGG pathway bir00040
Organism: Brevundimonas intermedia (Prokaryotes > Bacteria > Alphaproteobacteria > Brevundimonas)
Projected from a reference pathway through KEGG orthologs, so not all of it need apply to this organism.
Only part of this genome's gene assignments is listed here.
Class: Metabolism > Carbohydrate metabolism

Reactions:
  D-Glucose 1-phosphate => UDP-glucose. UTP + D-Glucose 1-phosphate <=> Diphosphate + UDP-glucose (R00289, EC 2.7.7.9). Catalysed by UTP--glucose-1-phosphate uridylyltransferase: galU (ACETKC_15425).
  D-Glucuronate <=> D-Fructuronate (R01482, EC 5.3.1.12). Catalysed by glucuronate isomerase: uxaC (ACETKC_02010).
  D-Galacturonate <=> D-Tagaturonate (R01983, EC 5.3.1.12). Catalysed by glucuronate isomerase: uxaC.
  2-Dehydro-3-deoxy-D-gluconate <=> (4S)-4,6-Dihydroxy-2,5-dioxohexanoate. 2-Dehydro-3-deoxy-D-gluconate + NAD+ <=> (4S)-4,6-Dihydroxy-2,5-dioxohexanoate + NADH + H+ (R01542, EC 1.1.1.127). Catalysed by 2-dehydro-3-deoxy-D-gluconate 5-dehydrogenase: kduD (ACETKC_02035), kduD (ACETKC_04710).
  D-Ribulose 5-phosphate <=> D-Xylulose 5-phosphate (R01529, EC 5.1.3.1). Catalysed by ribulose-phosphate 3-epimerase: rpe (ACETKC_16905).
